Selenocysteinyl-tRNA(Sec) biosynthesis in Rhodoferax koreensis

Class: Aminoacyl-tRNA biosynthesis. Proteins placed by automatic annotation (unreviewed entries).

Sub-pathway: L-seryl-tRNA(Sec) from L-serine and tRNA(Sec)
Step 1 of 1: serine--tRNA ligase (EC 6.1.1.11). Genes: serS (RD110_21050, A0A1P8K073)
  tRNA(Sec) + L-serine + ATP = L-seryl-tRNA(Sec) + AMP + diphosphate + H(+) [RHEA:42580]
  tRNA(Ser) + L-serine + ATP = L-seryl-tRNA(Ser) + AMP + diphosphate + H(+) [RHEA:12292]
